Mannose type O-glycan biosynthesis - Leifsonia xyli subsp. xyli CTCB07
KEGG pathway lxx00515
Organism: Leifsonia xyli subsp. xyli CTCB07 (Prokaryotes > Bacteria > Actinomycetota > Leifsonia)
The steps and any description are KEGG's general ones. This genome's genes are matched to them by orthology.
Class: Metabolism > Glycan biosynthesis and metabolism

Reactions:
  Dolichyl phosphate D-mannose + [Protein]-L-serine => (Man)1 (Ser/Thr)1. Dolichyl phosphate D-mannose + [Protein]-L-serine <=> Dolichyl phosphate + G13027 (R07620, EC 2.4.1.109). Catalysed by dolichyl-phosphate-mannose-protein mannosyltransferase: Lxx17570.
